One subsystem of AGORA2 Veillonella magna DSM 19857, a genome-scale metabolic model of Veillonella magna DSM 19857, version 2.01: 4 reactions and 4 genes.

1. (5-Glutamyl)-peptide:amino-acid 5-glutamyltransferase, EC 2.3.2.2
   L-3-Cyanoalanine + L-glutamate + H+ ⇌ gamma-Glutamyl-beta-cyanoalanine + H2O  (cytosol)
   Genes: G344_RS0108260 or G344_RS10945

2. (5-Glutamyl)-peptide:amino-acid 5-glutamyltransferase, EC 2.3.2.2
   L-3-Cyanoalanine + L-glutamate + 2 H+ → gamma-Glutamyl-3-aminopropiononitrile + CO2 + H2O  (cytosol)
   Genes: G344_RS0108260 or G344_RS10945

3. Alanyl Aminopeptidase (Cys-Gly), EC 3.4.11.1, 3.4.11.2, 3.4.11.23, 3.4.13.-, 3.4.13.18
   L-cysteinylglycine + H2O → L-cysteine + Glycine  (cytosol)
   Genes: G344_RS0108940 or G344_RS0100405

4. Gamma-glutamyltransferase, EC 2.3.2.2
   L-cysteinylglycine + L-glutamate → Reduced glutathione + H2O  (cytosol)
   Genes: G344_RS10945 or G344_RS0108260

Genes: G344_RS0108260, G344_RS10945, G344_RS0108940, G344_RS0100405

Subsystem: Glutathione metabolism